EMBL GEMs Micromonospora echinospora DSM 43816: Membrane Lipid Metabolism
Organism: Micromonospora echinospora DSM 43816
51 reactions and 35 genes.
The model file names no subsystems; reactions are grouped by the subsystem or pathway that their identifiers have in BiGG, VMH, KEGG or MetaCyc, so a group may be only a fragment of its pathway.

- Butanoyl-CoA + FAD <=> Crotonoyl-CoA + FADH2 in the cytosol. Acyl-CoA dehydrogenase (butanoyl-CoA) (EC 1.3.99.3), encoded by WP_088980593.1 or WP_088981248.1 or WP_088983315.1 or WP_088983321.1 or WP_088983817.1 or WP_088983819.1 or WP_088984974.1 or WP_088985404.1.
- (S)-3-Hydroxybutanoyl-CoA <=> Crotonoyl-CoA + H2O in the cytosol. 3-hydroxyacyl-CoA dehydratase (3-hydroxybutanoyl-CoA) (EC 4.2.1.55), encoded by WP_088980043.1 or WP_088980308.1 or WP_088981813.1 or WP_088983262.1 or WP_088983634.1 or WP_088984458.1 or WP_088985920.1.
- FAD + Hexanoyl-CoA (n-C6:0CoA) <=> FADH2 + Trans-Hex-2-enoyl-CoA in the cytosol. Acyl-CoA dehydrogenase (hexanoyl-CoA) (EC 1.3.99.3), encoded by WP_088980593.1 or WP_088981248.1 or WP_088983315.1 or WP_088983321.1 or WP_088983817.1 or WP_088983819.1 or WP_088984974.1 or WP_088985404.1.
- (S)-3-Hydroxyhexanoyl-CoA <=> H2O + Trans-Hex-2-enoyl-CoA in the cytosol. 3-hydroxyacyl-CoA dehydratase (3-hydroxyhexanoyl-CoA) (EC 4.2.1.74), encoded by WP_088980043.1 or WP_088980308.1 or WP_088981813.1 or WP_088983262.1 or WP_088983634.1 or WP_088984458.1 or WP_088985391.1 or WP_088985920.1.
- FAD + Octanoyl-CoA (n-C8:0CoA) <=> FADH2 + Trans-Oct-2-enoyl-CoA in the cytosol. Acyl-CoA dehydrogenase (octanoyl-CoA) (EC 1.3.99.3), encoded by WP_088980593.1 or WP_088981248.1 or WP_088983315.1 or WP_088983321.1 or WP_088983819.1 or WP_088984974.1 or WP_088985404.1.
- (S)-3-Hydroxyoctanoyl-CoA <=> H2O + Trans-Oct-2-enoyl-CoA in the cytosol. 3-hydroxyacyl-CoA dehydratase (3-hydroxyoctanoyl-CoA) (EC 4.2.1.74), encoded by WP_088980043.1 or WP_088980308.1 or WP_088981813.1 or WP_088983262.1 or WP_088983634.1 or WP_088984458.1 or WP_088985391.1 or WP_088985920.1.
- Dodecanoyl-CoA (n-C12:0CoA) + FAD => Trans-Dodec-2-enoyl-CoA + FADH2 in the cytosol. Acyl-CoA dehydrogenase (dodecanoyl-CoA) (EC 1.3.99.3), encoded by WP_088980593.1 or WP_088981248.1 or WP_088983315.1 or WP_088983321.1 or WP_088983819.1 or WP_088984974.1 or WP_088985404.1.
- (S)-3-Hydroxydodecanoyl-CoA <=> Trans-Dodec-2-enoyl-CoA + H2O in the cytosol. 3-hydroxyacyl-CoA dehydratase (3-hydroxydodecanoyl-CoA) (EC 4.2.1.74), encoded by WP_088980043.1 or WP_088980308.1 or WP_088981813.1 or WP_088983262.1 or WP_088983634.1 or WP_088984458.1 or WP_088985920.1.
- FAD + Tetradecanoyl-CoA (n-C14:0CoA) <=> FADH2 + Trans-Tetradec-2-enoyl-CoA in the cytosol. Acyl-CoA dehydrogenase (tetradecanoyl-CoA) (EC 1.3.99.3), encoded by WP_088980593.1 or WP_088981248.1 or WP_088983315.1 or WP_088983321.1 or WP_088983819.1 or WP_088984974.1 or WP_088985404.1.
- Tetradecenoyl-CoA (n-C14:1CoA) <=> Trans-Tetradec-2-enoyl-CoA in the cytosol. 3-cis-2-trans-enoyl-CoA isomerase (EC 5.3.3.8), encoded by WP_088980308.1 or WP_088981813.1 or WP_088983262.1 or WP_088983634.1 or WP_088984458.1 or WP_088985920.1.
- (S)-3-Hydroxytetradecanoyl-CoA <=> H2O + Trans-Tetradec-2-enoyl-CoA in the cytosol. 3-hydroxyacyl-CoA dehydratase (3-hydroxytetradecanoyl-CoA) (EC 4.2.1.74), encoded by WP_088980043.1 or WP_088980308.1 or WP_088981813.1 or WP_088983262.1 or WP_088983634.1 or WP_088984458.1 or WP_088985391.1 or WP_088985920.1.
- FAD + Stearoyl-CoA (n-C18:0CoA) <=> FADH2 + Trans-Octadec-2-enoyl-CoA in the cytosol. Acyl-CoA dehydrogenase (octadecanoyl-CoA), encoded by WP_088980593.1 or WP_088981248.1 or WP_088983315.1 or WP_088983321.1 or WP_088983819.1 or WP_088984974.1 or WP_088985404.1.
- Octadecenoyl-CoA (n-C18:1CoA) <=> Trans-Octadec-2-enoyl-CoA in the cytosol. 3-cis-2-trans-enoyl-CoA isomerase (EC 5.3.3.8), encoded by WP_088980308.1 or WP_088981813.1 or WP_088983262.1 or WP_088983634.1 or WP_088984458.1 or WP_088985920.1.
- (S)-3-Hydroxyoctadecanoyl-CoA <=> H2O + Trans-Octadec-2-enoyl-CoA in the cytosol. 3-hydroxyacyl-CoA dehydratase (3-hydroxyoctadecanoyl-CoA) (EC 4.2.1.134), encoded by WP_088980043.1 or WP_088980308.1 or WP_088981813.1 or WP_088983262.1 or WP_088983634.1 or WP_088984458.1 or WP_088985920.1.
- Hexadecenoyl-CoA (n-C16:1CoA) <=> Trans-Hexadec-2-enoyl-CoA in the cytosol. 3-cis-2-trans-enoyl-CoA isomerase (EC 5.3.3.8), encoded by WP_088980308.1 or WP_088981813.1 or WP_088983262.1 or WP_088983634.1 or WP_088984458.1 or WP_088985920.1.
- FAD + Palmitoyl-CoA (n-C16:0CoA) <=> FADH2 + Trans-Hexadec-2-enoyl-CoA in the cytosol. Acyl-CoA dehydrogenase (hexadecanoyl-CoA) (EC 1.3.99.3), encoded by WP_088980593.1 or WP_088981248.1 or WP_088983315.1 or WP_088983321.1 or WP_088983819.1 or WP_088984974.1 or WP_088985404.1.
- (S)-3-Hydroxyhexadecanoyl-CoA <=> H2O + Trans-Hexadec-2-enoyl-CoA in the cytosol. 3-hydroxyacyl-CoA dehydratase (3-hydroxyhexadecanoyl-CoA) (EC 4.2.1.74), encoded by WP_088980043.1 or WP_088980308.1 or WP_088981813.1 or WP_088983262.1 or WP_088983634.1 or WP_088984458.1 or WP_088985391.1 or WP_088985920.1.
- 2 Acetyl-CoA <=> Acetoacetyl-CoA + CoA in the cytosol. Acetyl-CoA C-acetyltransferase (EC 2.3.1.9), encoded by WP_088980158.1 or WP_088980622.1 or WP_088981238.1 or WP_088982390.1 or WP_088983313.1 or WP_088984093.1.
- Acetoacetyl-CoA + H+ + NADH <=> (S)-3-Hydroxybutanoyl-CoA + NAD+ in the cytosol. 3-hydroxyacyl-CoA dehydrogenase (acetoacetyl-CoA) (EC 1.1.1.35), encoded by WP_088980043.1 or WP_088982376.1 or WP_088984458.1.
- (S)-3-Hydroxybutanoyl-CoA + NAD+ => Acetoacetyl-CoA + H+ + NADH in the cytosol. 3-hydroxyacyl-CoA dehydrogenase (acetoacetyl-CoA) (EC 1.1.1.35), encoded by WP_088980043.1 or WP_088984458.1 or WP_088984761.1.
- Acetoacetyl-CoA + CoA => 2 Acetyl-CoA in the cytosol. 3-ketoacyl-CoA thiolase (EC 2.3.1.9), encoded by WP_088980622.1 or WP_088981238.1 or WP_088981475.1.
- Acetyl-CoA + Butanoyl-CoA <=> 3-Oxohexanoyl-CoA + CoA in the cytosol. Acetyl-CoA C-acyltransferase (butanoyl-CoA) (r) (EC 2.3.1.9), encoded by WP_088980622.1 or WP_088981238.1 or WP_088984093.1.
- 3-Oxohexanoyl-CoA + H+ + NADH <=> (S)-3-Hydroxyhexanoyl-CoA + NAD+ in the cytosol. 3-hydroxyacyl-CoA dehydrogenase (3-oxohexanoyl-CoA) (EC 1.1.1.35), encoded by WP_088980043.1 or WP_088982376.1 or WP_088984458.1.
- (S)-3-Hydroxyhexanoyl-CoA + NAD+ => 3-Oxohexanoyl-CoA + H+ + NADH in the cytosol. 3-hydroxyacyl-CoA dehydrogenase (3-oxohexanoyl-CoA) (EC 1.1.1.35), encoded by WP_088980043.1 or WP_088984458.1 or WP_088984761.1.
- Acetyl-CoA + Hexanoyl-CoA (n-C6:0CoA) <=> 3-Oxooctanoyl-CoA + CoA in the cytosol. Acetyl-CoA C-acyltransferase (hexanoyl-CoA) (r) (EC 2.3.1.9), encoded by WP_088980622.1 or WP_088981238.1 or WP_088984093.1.
- 3-Oxooctanoyl-CoA + H+ + NADH <=> (S)-3-Hydroxyoctanoyl-CoA + NAD+ in the cytosol. 3-hydroxyacyl-CoA dehydrogenase (3-oxooctanoyl-CoA) (EC 1.1.1.35), encoded by WP_088980043.1 or WP_088982376.1 or WP_088984458.1.
- (S)-3-Hydroxyoctanoyl-CoA + NAD+ => 3-Oxooctanoyl-CoA + H+ + NADH in the cytosol. 3-hydroxyacyl-CoA dehydrogenase (3-oxooctanoyl-CoA) (EC 1.1.1.35), encoded by WP_088980043.1 or WP_088984458.1 or WP_088984761.1.
- Acetyl-CoA + Octanoyl-CoA (n-C8:0CoA) <=> 3-Oxodecanoyl-CoA + CoA in the cytosol. Acetyl-CoA C-acyltransferase (octanoyl-CoA) (r) (EC 2.3.1.9), encoded by WP_088980622.1 or WP_088981238.1 or WP_088984093.1.
- 3-Oxodecanoyl-CoA + H+ + NADH <=> (S)-3-Hydroxydecanoyl-CoA + NAD+ in the cytosol. 3-hydroxyacyl-CoA dehydrogenase (3-oxodecanoyl-CoA) (EC 1.1.1.35), encoded by WP_088980043.1 or WP_088982376.1 or WP_088984458.1.
- (S)-3-Hydroxydecanoyl-CoA <=> Trans-Dec-2-enoyl-CoA + H2O in the cytosol. 3-hydroxyacyl-CoA dehydratase (3-hydroxydecanoyl-CoA) (EC 4.2.1.74), encoded by WP_088980043.1 or WP_088980308.1 or WP_088981813.1 or WP_088983262.1 or WP_088983634.1 or WP_088984458.1 or WP_088985391.1 or WP_088985920.1.
- Decanoyl-CoA (n-C10:0CoA) + FAD <=> Trans-Dec-2-enoyl-CoA + FADH2 in the cytosol. Acyl-CoA dehydrogenase (decanoyl-CoA) (EC 1.3.99.3), encoded by WP_088980593.1 or WP_088981248.1 or WP_088983315.1 or WP_088983321.1 or WP_088983819.1 or WP_088984974.1 or WP_088985404.1.
- (S)-3-Hydroxydecanoyl-CoA + NAD+ => 3-Oxodecanoyl-CoA + H+ + NADH in the cytosol. 3-hydroxyacyl-CoA dehydrogenase (3-oxodecanoyl-CoA) (EC 1.1.1.35), encoded by WP_088980043.1 or WP_088984458.1 or WP_088984761.1.
- Acetyl-CoA + Dodecanoyl-CoA (n-C12:0CoA) <=> 3-Oxotetradecanoyl-CoA + CoA in the cytosol. Acetyl-CoA C-acyltransferase (dodecanoyl-CoA) (r) (EC 2.3.1.9), encoded by WP_088981238.1 or WP_088984093.1.
- 3-Oxotetradecanoyl-CoA + H+ + NADH <=> (S)-3-Hydroxytetradecanoyl-CoA + NAD+ in the cytosol. 3-hydroxyacyl-CoA dehydrogenase (3-oxotetradecanoyl-CoA) (EC 1.1.1.35), encoded by WP_088980043.1 or WP_088982376.1 or WP_088984458.1.
- (S)-3-Hydroxytetradecanoyl-CoA + NAD+ => 3-Oxotetradecanoyl-CoA + H+ + NADH in the cytosol. 3-hydroxyacyl-CoA dehydrogenase (3-oxotetradecanoyl-CoA) (EC 1.1.1.35), encoded by WP_088980043.1 or WP_088984458.1 or WP_088984761.1.
- Acetyl-CoA + Tetradecanoyl-CoA (n-C14:0CoA) <=> 3-Oxohexadecanoyl-CoA + CoA in the cytosol. Acetyl-CoA C-acyltransferase (tetradecanoyl-CoA) (r) (EC 2.3.1.9), encoded by WP_088980622.1 or WP_088981238.1 or WP_088984093.1.
- 3-Oxohexadecanoyl-CoA + H+ + NADH <=> (S)-3-Hydroxyhexadecanoyl-CoA + NAD+ in the cytosol. 3-hydroxyacyl-CoA dehydrogenase (3-oxohexadecanoyl-CoA) (EC 1.1.1.35), encoded by WP_088980043.1 or WP_088982376.1 or WP_088984458.1.
- (S)-3-Hydroxyhexadecanoyl-CoA + NAD+ => 3-Oxohexadecanoyl-CoA + H+ + NADH in the cytosol. 3-hydroxyacyl-CoA dehydrogenase (3-oxohexadecanoyl-CoA) (EC 1.1.1.35), encoded by WP_088980043.1 or WP_088984458.1 or WP_088984761.1.
- 3-Oxooctadecanoyl-CoA + CoA <=> Acetyl-CoA + Palmitoyl-CoA (n-C16:0CoA) in the cytosol. Acetyl-CoA acyltransferase (hexadecanoyl-CoA), (r), encoded by WP_088981238.1 or WP_088981475.1 or WP_088984093.1.
- Acetyl-CoA + ATP + Bicarbonate => ADP + H+ + Malonyl-CoA + Phosphate in the cytosol. Acetyl-CoA carboxylase (EC 6.4.1.2), no gene assigned.
- Acyl carrier protein + Malonyl-CoA <=> CoA + Malonyl-[acyl-carrier protein] in the cytosol. Malonyl-CoA-ACP transacylase (EC 2.3.1.86), encoded by WP_088982710.1.
- Acetyl-ACP + H+ + Malonyl-[acyl-carrier protein] => Acyl carrier protein + Acetoacetyl-ACP + CO2 in the cytosol. Beta-ketoacyl-ACP synthase (EC 2.3.1.86), encoded by WP_088981002.1 or WP_088982707.1 or WP_088984223.1 or WP_088984230.1 or WP_088984341.1.
- Acyl carrier protein + Acetyl-CoA <=> Acetyl-ACP + CoA in the cytosol. Acetyl-CoA ACP transacylase (EC 2.3.1.86), encoded by WP_088982707.1 or WP_088984223.1 or WP_088984341.1 or WP_088984979.1 or (WP_088982652.1 and WP_088985098.1).
- Acetyl-CoA + H+ + Malonyl-[acyl-carrier protein] => Acetoacetyl-ACP + CO2 + CoA in the cytosol. Beta-ketoacyl-ACP synthase (2) (EC 2.3.1.180), encoded by WP_088982652.1 or WP_088982707.1 or WP_088984223.1 or WP_088984341.1 or WP_088984979.1.
- Dodecanoyl-ACP (n-C12:0ACP) + 2 H+ + Malonyl-[acyl-carrier protein] + NADPH => (R)-3-Hydroxytetradecanoyl-[acyl-carrier protein] + Acyl carrier protein + CO2 + NADP+ in the cytosol. 3-hydroxy-myristoyl-ACP synthesis, encoded by WP_088982313.1 and WP_088984230.1.
- H+ + Malonyl-[acyl-carrier protein] => Acetyl-ACP + CO2 in the cytosol. Malonyl-ACP decarboxylase (EC 4.1.1.87), encoded by WP_088982707.1 or WP_088984223.1 or WP_088984341.1.
- 3-Oxododecanoyl-CoA + CoA => Acetyl-CoA + Decanoyl-CoA (n-C10:0CoA) in the cytosol. Acetyl-CoA C-acyltransferase (decanoyl-CoA) (r) (EC 2.3.1.9), encoded by WP_088981238.1 or WP_088984093.1.
- 3-Oxododecanoyl-CoA + H+ + NADH <=> (S)-3-Hydroxydodecanoyl-CoA + NAD+ in the cytosol. 3-hydroxyacyl-CoA dehydrogenase (3-oxododecanoyl-CoA) (EC 1.1.1.35), encoded by WP_088980043.1 or WP_088982376.1 or WP_088984458.1.
- (S)-3-Hydroxydodecanoyl-CoA + NAD+ => 3-Oxododecanoyl-CoA + H+ + NADH in the cytosol. 3-hydroxyacyl-CoA dehydrogenase (3-oxododecanoyl-CoA) (EC 1.1.1.35), encoded by WP_088980043.1 or WP_088984458.1 or WP_088984761.1.
- 3-Oxooctadecanoyl-CoA + H+ + NADH <=> (S)-3-Hydroxyoctadecanoyl-CoA + NAD+ in the cytosol. 3-hydroxyacyl-CoA dehydrogenase (3-oxooctadecanoyl-CoA), peroxisomal (EC 1.1.1.35), encoded by WP_088980043.1 or WP_088982376.1 or WP_088984458.1.
- (S)-3-Hydroxyoctadecanoyl-CoA + NAD+ => 3-Oxooctadecanoyl-CoA + H+ + NADH in the cytosol. 3-hydroxyacyl-CoA dehydrogenase (3-oxooctadecanoyl-CoA) (EC 1.1.1.35), encoded by WP_088980043.1 or WP_088984458.1.